Organism: Brassica oleracea
Source: MapMan bin assignment (PLAZA 5.0)

Genes assigned to this bin (11):
BolC1t00644H BolC4t28746H BolC4t21709H BolC2t09245H BolC5t30099H BolC7t44770H BolC7t46371H BolC3t15433H BolC4t24592H BolC3t16496H BolC4t21710H

MapMan bin: Solute transport > carrier-mediated transport > APC superfamily > borate transporter (BOR)
Identifier: 24.2.3.6
Parent bin: Solute transport > carrier-mediated transport > APC superfamily
